Organism: Homo sapiens
Modification: phosphorylation
Evidence: text mining, prediction, high-throughput screens or automatic expansion of pathway diagrams; not curated as such by hand; the effect may be indirect

Proteins and sites reported downstream:
CAMKK1: Thr108 [PhosphoNetworks]
CBL: Ser483 [PhosphoNetworks]
SOX10: Ser24 [PhosphoNetworks]
TRIP10: Ser296 [PhosphoNetworks]

Upstream protein: NRBP2
Protein name: Nuclear receptor-binding protein 2